Ectoine biosynthesis in Pseudomonas brassicae

Class: Amine and polyamine biosynthesis. Proteins placed by automatic annotation (unreviewed entries).

Sub-pathway: L-ectoine from L-aspartate 4-semialdehyde
Step 3 of 3: ectoine synthase (EC 4.2.1.108). Genes: ectC (G3436_01375, A0A6B3NRB9)
  (2S)-4-acetamido-2-aminobutanoate = L-ectoine + H2O [RHEA:17281]
